A KEGG organism pathway
Organism: Balaenoptera musculus (blue whale) (Eukaryotes > Animals > Mammals > Artiodactyla)
Genes are placed on KEGG's reference pathway by orthology. The organism may not use every step.

[Interactions and regulation (reference wiring, genes placed by orthology)]
* PRNP changes state to PRNP.
* PRNP binds NCAM2/NCAM1 and LAMC1.
* PRNP activates STIP1 and FYN.
* PRNP indirectly activates SOD1.
* PRNP indirectly inhibits BAX.
* STIP1 activates 3',5'-Cyclic AMP.
* 3',5'-Cyclic AMP activates PRKACA/PRKACB.
* PRNP binds HSPA5.
* Calcium cation activates PPP3CB group (PPP3CB, PPP3CA, PPP3CC, PPP3R2, PPP3R1).
* PPP3CB group activates BAD by dephosphorylation.
* PRNP inhibits HSPA5.
* PRNP indirectly activates RYR1/RYR2/RYR3 and ITPR1/ITPR2/ITPR3.
* HSPA5 inhibits EIF2AK3.
* EIF2AK3 activates EIF2S1/118897237 [EIF2S1].
* EIF2S1/118897237 [EIF2S1] activates ATF4.
* ATF4 induces expression of DDIT3.
* 118899369 [CASP12] activates CASP3/118889206 [CASP3].
* PRNP inhibits CACNA1B group (CACNA1B, CACNA1C, CACNA1D, CACNA1F, CACNA1S).
* PRNP inhibits the complex of PSMA6 group (PSMA6, PSMA2, PSMA4, PSMA8, PSMA7, PSMA5, PSMA1, PSMA3, PSMB6, PSMB7, PSMB3, PSMB2, PSMB5, PSMB1, PSMB4) + PSMC2 group (PSMC2, PSMC1, PSMC4, PSMC6, PSMC3, PSMC5, PSMD2, PSMD1, PSMD3, PSMD9, PSMD12, PSMD11, PSMD6, PSMD7, PSMD13, PSMD4, PSMD14, PSMD8, ADRM1, SEM1, 118892497 [PSMD7], 118888723 [PSMD4]).
* APAF1 activates CASP9.
* CASP9 activates CASP3/118889206 [CASP3].
* 118890770 [CYC] group (118890770 [CYC], 118892887 [CYC], 118894311 [CYC], 118898515 [CYC], 118901102 [CYC], 118902432 [CYC], 118903341 [CYC]) activates CASP9.
* PRNP changes state to PRNP.
* PRNP changes state to PRNP.
* PRNP indirectly activates NOTCH1.
* PRNP activates CAV1/CAV2/CAV3.
* CAV1/CAV2/CAV3 activates FYN.
* FYN activates PIK3CD group (PIK3CD, PIK3CA, PIK3CB, PIK3R1, PIK3R2, 118901944 [PIK3R1_2_3]).
* PIK3CD group activates PRKCD.
* PRKCD activates the complex of CYBB + 118885686 [CYBA] + NCF1 + NCF2 + RAC1/RAC2/118904177 [RAC1] + NCF4.
* The complex of CYBB + 118885686 [CYBA] + NCF1 + NCF2 + RAC1/RAC2/118904177 [RAC1] + NCF4 activates MAPK3/MAPK1.
* The complex of CYBB + 118885686 [CYBA] + NCF1 + NCF2 + RAC1/RAC2/118904177 [RAC1] + NCF4 activates Hydrogen peroxide/Superoxide.
* MAPK3/MAPK1 activates CREB1 group (CREB1, ATF2, ATF4, CREB3L3, CREB3, CREB3L4, CREB3L1, CREB3L2, CREB5, ATF6B).
* CREB1 group induces expression of EGR1.
* EGR1 induces expression of CCL5.
* PRNP activates GSK3B and CSNK2A1/CSNK2A2/CSNK2B.
* CSNK2A1/CSNK2A2/CSNK2B inhibits KIF5B group (KIF5B, KIF5C, KIF5A, KLC3, KLC1, KLC2, KLC4) by phosphorylation.
* GSK3B inhibits KIF5B group by phosphorylation.

[Genes]
* SDHA (118893043): succinate dehydrogenase [ubiquinone] flavoprotein subunit, mitochondrial isoform X1 [K00234; EC 1.3.5.1]
* SDHB (118895381): succinate dehydrogenase [ubiquinone] iron-sulfur subunit, mitochondrial [K00235; EC 1.3.5.1]
* SDHC (118895015): succinate dehydrogenase cytochrome b560 subunit, mitochondrial [K00236]
* SDHD (118900191): succinate dehydrogenase [ubiquinone] cytochrome b small subunit, mitochondrial isoform X1 [K00237]
* 118885287: cytochrome b-c1 complex subunit Rieske, mitochondrial [K00411; EC 7.1.1.8]
* CYTB (807738): ubiquinol-cytochrome c reductase cytochrome b subunit [K00412]
* 118883831: ubiquinol-cytochrome c reductase cytochrome c1 subunit [K00413]
* 118904358: ubiquinol-cytochrome c reductase core subunit 1 [K00414]
* 118881386: ubiquinol-cytochrome c reductase core subunit 2 [K00415]
* 118892153: ubiquinol-cytochrome c reductase subunit 6 [K00416]
* 118906632: ubiquinol-cytochrome c reductase subunit 9 [K00419]
* PIK3CD (118892181): phosphatidylinositol 4,5-bisphosphate 3-kinase catalytic subunit delta isoform isoform X1 [K00922; EC 2.7.1.153]
* PIK3CA (118894592): LOW QUALITY PROTEIN: phosphatidylinositol 4,5-bisphosphate 3-kinase catalytic subunit alpha isoform [K00922; EC 2.7.1.153]
* PIK3CB (118894671): phosphatidylinositol 4,5-bisphosphate 3-kinase catalytic subunit beta isoform isoform X1 [K00922; EC 2.7.1.153]
* APAF1 (118901894): apoptotic protease-activating factor 1 isoform X1 [K02084]
* ATP8 (807735): F-type H+-transporting ATPase subunit 8 [K02125]
* ATP6 (807740): F-type H+-transporting ATPase subunit a [K02126]
* 118879888: F-type H+-transporting ATPase subunit c [K02128]
* ATP5MC1 (118887535): F-type H+-transporting ATPase subunit c [K02128]
* 118890389: F-type H+-transporting ATPase subunit c [K02128]
* ATP5MC3 (118898412): F-type H+-transporting ATPase subunit c [K02128]
* ATP5MC2 (118902477): F-type H+-transporting ATPase subunit c [K02128]
* 118906255: F-type H+-transporting ATPase subunit c [K02128]
* ATP5PF (118894174): F-type H+-transporting ATPase subunit 6 [K02131]
* ATP5F1A (118906840): F-type H+-transporting ATPase subunit alpha [K02132]
* 118891785: LOW QUALITY PROTEIN: ATP synthase subunit beta, mitochondrial-like [K02133; EC 7.1.2.2]
* 118897987: LOW QUALITY PROTEIN: ATP synthase subunit beta, mitochondrial-like [K02133; EC 7.1.2.2]
* ATP5F1B (118902281): ATP synthase subunit beta, mitochondrial [K02133; EC 7.1.2.2]
* ATP5F1D (118892405): F-type H+-transporting ATPase subunit delta [K02134]
* ATP5F1E (118881682): F-type H+-transporting ATPase subunit epsilon [K02135]
* ATP5F1C (118890303): F-type H+-transporting ATPase subunit gamma [K02136]
* 118901322: F-type H+-transporting ATPase subunit gamma [K02136]
* ATP5PO (118894750): F-type H+-transporting ATPase subunit O [K02137]
* ATP5PD (118886395): F-type H+-transporting ATPase subunit d [K02138]
* 118900638: F-type H+-transporting ATPase subunit d [K02138]
* BAD (118899830): bcl2-associated agonist of cell death [K02158]
* BAX (118884925): apoptosis regulator BAX isoform X1 [K02159]
* CASP3 (118887867): caspase-3 [K02187; EC 3.4.22.56]
* 118889206: caspase-3-like isoform X1 [K02187; EC 3.4.22.56]
* COX1 (807733): cytochrome c oxidase subunit I [K02256; EC 7.1.1.9]
* COX2 (807732): cytochrome c oxidase subunit 2 [K02261]
* COX3 (807744): cytochrome c oxidase subunit 3 [K02262]
* 118886072: cytochrome c oxidase subunit 5A, mitochondrial [K02264]
* 118905610: cytochrome c oxidase subunit 5b [K02265]
* 118883721: cytochrome c oxidase subunit 6C [K02268]
* 118905304: cytochrome c oxidase subunit 7A2, mitochondrial [K02270]
* 118900240: cytochrome c oxidase subunit 8A, mitochondrial [K02273]
* NOTCH1 (118896693): Notch 1 [K02599]
* PIK3R1 (118891709): phosphatidylinositol 3-kinase regulatory subunit alpha isoform X1 [K02649]
* PIK3R2 (118892996): phosphatidylinositol 3-kinase regulatory subunit beta isoform X1 [K02649]
* 118901944: phosphatidylinositol 3-kinase regulatory subunit gamma [K02649]
* PSMA1 (118899971): proteasome subunit alpha type-1 [K02725; EC 3.4.25.1]
* PSMA2 (118901005): proteasome subunit alpha type-2 [K02726; EC 3.4.25.1]
* PSMA3 (118889982): proteasome subunit alpha type-3 [K02727; EC 3.4.25.1]
* PSMA4 (118890965): proteasome subunit alpha type-4 [K02728; EC 3.4.25.1]
* PSMA5 (118902622): proteasome subunit alpha type-5 isoform X1 [K02729; EC 3.4.25.1]
* PSMA6 (118890367): LOW QUALITY PROTEIN: proteasome subunit alpha type-6 [K02730; EC 3.4.25.1]
* PSMA8 (118880102): proteasome subunit alpha-type 8 isoform X1 [K02731; EC 3.4.25.1]
* PSMA7 (118880757): proteasome subunit alpha type-7 [K02731; EC 3.4.25.1]
* PSMB1 (118904975): proteasome subunit beta type-1 [K02732; EC 3.4.25.1]
* PSMB2 (118880387): proteasome subunit beta type-2 [K02734; EC 3.4.25.1]
* PSMB3 (118886284): proteasome subunit beta type-3 [K02735; EC 3.4.25.1]
* PSMB4 (118886258): proteasome subunit beta type-4 [K02736; EC 3.4.25.1]
* PSMB5 (118890966): proteasome subunit beta type-5 [K02737; EC 3.4.25.1]
* PSMB6 (118887506): proteasome subunit beta type-6 [K02738; EC 3.4.25.1]
* PSMB7 (118896583): proteasome subunit beta type-7 [K02739; EC 3.4.25.1]
* PSMD2 (118894397): 26S proteasome non-ATPase regulatory subunit 2 [K03028]
* PSMD4 (118886635): 26S proteasome non-ATPase regulatory subunit 4 isoform X1 [K03029]
* 118888723: 26S proteasome non-ATPase regulatory subunit 4-like [K03029]
* PSMD14 (118897855): 26S proteasome non-ATPase regulatory subunit 14 isoform X1 [K03030]
* PSMD8 (118885820): 26S proteasome non-ATPase regulatory subunit 8 [K03031]
* PSMD1 (118897875): 26S proteasome non-ATPase regulatory subunit 1 isoform X1 [K03032]
* PSMD3 (118886879): 26S proteasome non-ATPase regulatory subunit 3 [K03033]
* PSMD12 (118886724): 26S proteasome non-ATPase regulatory subunit 12 [K03035]
* PSMD11 (118886569): 26S proteasome non-ATPase regulatory subunit 11 [K03036]
* PSMD6 (118903467): 26S proteasome non-ATPase regulatory subunit 6 [K03037]
* PSMD7 (118885558): 26S proteasome non-ATPase regulatory subunit 7 [K03038]
* 118892497: 26S proteasome non-ATPase regulatory subunit 7-like [K03038]
* PSMD13 (118899649): 26S proteasome non-ATPase regulatory subunit 13 isoform X1 [K03039]
* PSMC2 (118900911): 26S proteasome regulatory subunit 7 [K03061]
* PSMC1 (118889595): 26S proteasome regulatory subunit 4 [K03062]
* PSMC4 (118885935): 26S proteasome regulatory subunit 6B [K03063]
* PSMC6 (118890518): 26S proteasome regulatory subunit 10B [K03064]
* PSMC3 (118900035): 26S proteasome regulatory subunit 6A [K03065]
* PSMC5 (118887032): 26S proteasome regulatory subunit 8 [K03066]
* GSK3B (118894954): glycogen synthase kinase-3 beta isoform X1 [K03083; EC 2.7.11.26]
* CSNK2A1 (118880892): casein kinase II subunit alpha [K03097; EC 2.7.11.1]
* CSNK2A2 (118885266): casein kinase II subunit alpha' [K03097; EC 2.7.11.1]
* CSNK2B (118903298): casein kinase II subunit beta [K03115]
* TNF (118903810): tumor necrosis factor [K03156]
* EIF2S1 (118889787): translation initiation factor 2 subunit 1 [K03237]
* 118897237: translation initiation factor 2 subunit 1 [K03237]
* 118891251: LOW QUALITY PROTEIN: heat shock cognate 71 kDa protein-like [K03283]
* HSPA6 (118895642): LOW QUALITY PROTEIN: heat shock 70 kDa protein 6 [K03283]
* 118898091: LOW QUALITY PROTEIN: heat shock cognate 71 kDa protein-like [K03283]
* HSPA8 (118898917): heat shock cognate 71 kDa protein [K03283]
* 118903173: heat shock 70 kDa protein 1B-like [K03283]
* 118904170: heat shock 70 kDa protein 1B [K03283]
* 118904171: heat shock 70 kDa protein 1B-like [K03283]
* HSPA1L (118904433): heat shock 70 kDa protein 1-like [K03283]
* ND1 (807743): NADH dehydrogenase subunit 1 [K03878; EC 7.1.1.2]
* ND2 (807736): NADH dehydrogenase subunit 2 [K03879; EC 7.1.1.2]
* ND3 (807741): NADH dehydrogenase subunit 3 [K03880; EC 7.1.1.2]
* ND4 (807734): NADH dehydrogenase subunit 4 [K03881; EC 7.1.1.2]
* ND4L (807737): NADH dehydrogenase subunit 4L [K03882; EC 7.1.1.2]
* ND5 (807739): NADH dehydrogenase subunit 5 [K03883; EC 7.1.1.2]
* 118892845: NADH-ubiquinone oxidoreductase chain 6 [K03884; EC 7.1.1.2]
* ND6 (807742): NADH dehydrogenase subunit 6 [K03884; EC 7.1.1.2]
* NDUFS1 (118897896): NADH-ubiquinone oxidoreductase 75 kDa subunit, mitochondrial [K03934; EC 7.1.1.2]
* NDUFS2 (118905392): NADH dehydrogenase [ubiquinone] iron-sulfur protein 2, mitochondrial isoform X1 [K03935; EC 7.1.1.2]
* NDUFS3 (118899413): NADH dehydrogenase [ubiquinone] iron-sulfur protein 3, mitochondrial isoform X1 [K03936; EC 7.1.1.2]
* NDUFS4 (118893139): NADH dehydrogenase (ubiquinone) Fe-S protein 4 [K03937]
* NDUFS5 (118886888): NADH dehydrogenase (ubiquinone) Fe-S protein 5 [K03938]
* NDUFS6 (118893270): NADH dehydrogenase (ubiquinone) Fe-S protein 6 [K03939]
* NDUFS7 (118893499): NADH dehydrogenase [ubiquinone] iron-sulfur protein 7, mitochondrial [K03940; EC 7.1.1.2]
* NDUFS8 (118900244): NADH dehydrogenase [ubiquinone] iron-sulfur protein 8, mitochondrial [K03941; EC 7.1.1.2]
* NDUFV1 (118899401): NADH dehydrogenase [ubiquinone] flavoprotein 1, mitochondrial [K03942; EC 7.1.1.2]
* NDUFV2 (118906818): NADH dehydrogenase [ubiquinone] flavoprotein 2, mitochondrial [K03943; EC 7.1.1.2]
* 118889521: NADH dehydrogenase (ubiquinone) flavoprotein 3 [K03944]
* NDUFV3 (118894426): NADH dehydrogenase (ubiquinone) flavoprotein 3 [K03944]
* 118881812: NADH dehydrogenase [ubiquinone] 1 alpha subcomplex subunit 1-like [K03945]
* NDUFA2 (118892439): NADH dehydrogenase (ubiquinone) 1 alpha subcomplex subunit 2 [K03946]
* NDUFA3 (118884783): NADH dehydrogenase (ubiquinone) 1 alpha subcomplex subunit 3 [K03947]
* 118896957: NADH dehydrogenase (ubiquinone) 1 alpha subcomplex subunit 3 [K03947]
* 118888804: NADH dehydrogenase (ubiquinone) 1 alpha subcomplex subunit 4 [K03948]
* 118889562: NADH dehydrogenase (ubiquinone) 1 alpha subcomplex subunit 4 [K03948]
* COXFA4 (118900987): NADH dehydrogenase (ubiquinone) 1 alpha subcomplex subunit 4 [K03948]
* COXFA4L2 (118901937): NADH dehydrogenase (ubiquinone) 1 alpha subcomplex subunit 4 [K03948]
* NDUFA5 (118900962): NADH dehydrogenase (ubiquinone) 1 alpha subcomplex subunit 5 [K03949]
* 118880572: NADH dehydrogenase (ubiquinone) 1 alpha subcomplex subunit 6 [K03950]
* NDUFA6 (118901632): NADH dehydrogenase (ubiquinone) 1 alpha subcomplex subunit 6 [K03950]
* NDUFA7 (118891718): NADH dehydrogenase (ubiquinone) 1 alpha subcomplex subunit 7 [K03951]
* NDUFA8 (118897320): NADH dehydrogenase (ubiquinone) 1 alpha subcomplex subunit 8 [K03952]
* NDUFA9 (118902410): NADH dehydrogenase (ubiquinone) 1 alpha subcomplex subunit 9 [K03953]
* NDUFA10 (118898052): NADH dehydrogenase (ubiquinone) 1 alpha subcomplex subunit 10 [K03954]
* 118896833: acyl carrier protein, mitochondrial-like [K03955]
* NDUFA11 (118891695): NADH dehydrogenase (ubiquinone) 1 alpha subcomplex subunit 11 [K03956]
* 118886657: NADH dehydrogenase [ubiquinone] 1 beta subcomplex subunit 1-like [K03957]
* NDUFB1 (118890227): NADH dehydrogenase [ubiquinone] 1 beta subcomplex subunit 1 [K03957]
* 118898350: NADH dehydrogenase (ubiquinone) 1 beta subcomplex subunit 2 [K03958]
* NDUFB2 (118900687): NADH dehydrogenase (ubiquinone) 1 beta subcomplex subunit 2 [K03958]
* 118894480: NADH dehydrogenase [ubiquinone] 1 beta subcomplex subunit 3 [K03959]
* 118902788: NADH dehydrogenase [ubiquinone] 1 beta subcomplex subunit 3-like [K03959]
* NDUFB4 (118894770): NADH dehydrogenase (ubiquinone) 1 beta subcomplex subunit 4 [K03960]
* NDUFB5 (118894925): NADH dehydrogenase (ubiquinone) 1 beta subcomplex subunit 5 [K03961]
* NDUFB6 (118896739): NADH dehydrogenase (ubiquinone) 1 beta subcomplex subunit 6 [K03962]
* NDUFB7 (118892436): NADH dehydrogenase (ubiquinone) 1 beta subcomplex subunit 7 [K03963]
* NDUFB8 (118883016): NADH dehydrogenase (ubiquinone) 1 beta subcomplex subunit 8 [K03964]
* NDUFB9 (118883488): NADH dehydrogenase (ubiquinone) 1 beta subcomplex subunit 9 [K03965]
* NDUFB10 (118881843): NADH dehydrogenase (ubiquinone) 1 beta subcomplex subunit 10 [K03966]
* NDUFC1 (118895602): NADH dehydrogenase (ubiquinone) 1 subunit C1 [K03967]
* NDUFC2 (118900079): NADH dehydrogenase (ubiquinone) 1 subunit C2 [K03968]
* C1QA (118889661): complement C1q subcomponent subunit A [K03986]
* C5 (118897527): complement C5 [K03994]
* C6 (118892342): complement component 6 [K03995]
* C7 (118892460): complement component 7 [K03996]
* C8A (118904179): complement component 8 subunit alpha [K03997]
* C8B (118900259): complement component 8 subunit beta [K03998]
* C8G (118897218): complement component 8 subunit gamma [K03999]
* C9 (118891969): complement component 9 [K04000]
* PRKACA (118892306): cAMP-dependent protein kinase catalytic subunit alpha [K04345; EC 2.7.11.11]
* PRKACB (118903730): cAMP-dependent protein kinase catalytic subunit beta isoform X1 [K04345; EC 2.7.11.11]
* PPP3CB (118882783): LOW QUALITY PROTEIN: serine/threonine-protein phosphatase 2B catalytic subunit beta isoform [K04348; EC 3.1.3.16]
* PPP3CA (118895249): serine/threonine-protein phosphatase 2B catalytic subunit alpha isoform isoform X1 [K04348; EC 3.1.3.16]
* PPP3CC (118897105): serine/threonine-protein phosphatase 2B catalytic subunit gamma isoform isoform X1 [K04348; EC 3.1.3.16]
* MAPK3 (118880663): mitogen-activated protein kinase 3 isoform X1 [K04371; EC 2.7.11.24]
* MAPK1 (118906690): mitogen-activated protein kinase 1 [K04371; EC 2.7.11.24]
* ATF4 (118901599): cyclic AMP-dependent transcription factor ATF-4 [K04374]
* IL1A (118905624): interleukin 1 alpha [K04383]
* RAC1 (118881721): ras-related C3 botulinum toxin substrate 1 isoform X1 [K04392]
* 118904177: ras-related C3 botulinum toxin substrate 1-like [K04392]
* CASP9 (118881129): caspase-9 isoform X1 [K04399; EC 3.4.22.62]
* MAPK8 (118883114): mitogen-activated protein kinase 8 isoform X1 [K04440; EC 2.7.11.24]
* MAPK9 (118893249): LOW QUALITY PROTEIN: mitogen-activated protein kinase 9 [K04440; EC 2.7.11.24]
* MAPK10 (118896118): mitogen-activated protein kinase 10 isoform X1 [K04440; EC 2.7.11.24]
* MAPK11 (118901762): mitogen-activated protein kinase 11 isoform X1 [K04441; EC 2.7.11.24]
* MAPK12 (118901763): mitogen-activated protein kinase 12 isoform X1 [K04441; EC 2.7.11.24]
* MAPK13 (118904356): mitogen-activated protein kinase 13 isoform X1 [K04441; EC 2.7.11.24]
* MAPK14 (118904357): mitogen-activated protein kinase 14 isoform X1 [K04441; EC 2.7.11.24]
* ATF2 (118898040): cyclic AMP-dependent transcription factor ATF-2 [K04450]
* DDIT3 (118901610): DNA damage-inducible transcript 3 [K04452]
* IL1B (118906007): interleukin-1 beta [K04519]
* SOD1 (118894804): superoxide dismutase [Cu-Zn] [K04565; EC 1.15.1.1]
* 118899369: caspase 12 [K04741; EC 3.4.22.-]
* CACNA1B (118897088): voltage-dependent N-type calcium channel subunit alpha-1B isoform X1 [K04849]
* CACNA1C (118901684): voltage-dependent L-type calcium channel subunit alpha-1C isoform X1 [K04850]
* CACNA1D (118903384): voltage-dependent L-type calcium channel subunit alpha-1D isoform X1 [K04851]
* CACNA1F (118888578): voltage-dependent L-type calcium channel subunit alpha-1F isoform X1 [K04853]
* CACNA1S (118897154): voltage-dependent L-type calcium channel subunit alpha-1S isoform X1 [K04857]
* ITPR1 (118903530): inositol 1,4,5-triphosphate receptor type 1 [K04958]
* ITPR2 (118901583): inositol 1,4,5-triphosphate receptor type 2 [K04959]
* ITPR3 (118903133): inositol 1,4,5-triphosphate receptor type 3 [K04960]
* RYR1 (118884703): ryanodine receptor 1 isoform X1 [K04961]
* RYR2 (118882498): LOW QUALITY PROTEIN: ryanodine receptor 2 [K04962]
* RYR3 (118890725): ryanodine receptor 3 [K04963]
* GRIN1 (118897275): glutamate receptor ionotropic, NMDA 1 isoform X1 [K05208]
* GRIN2A (118881869): glutamate receptor ionotropic, NMDA 2A [K05209]
* GRIN2B (118902207): glutamate receptor ionotropic, NMDA 2B [K05210]
* GRIN2C (118887330): glutamate receptor ionotropic, NMDA 2C isoform X1 [K05211]
* GRIN2D (118884518): glutamate receptor ionotropic, NMDA 2D [K05212]
* GRIN3A (118897502): glutamate receptor ionotropic, NMDA 3A [K05213]
* GRIN3B (118892429): LOW QUALITY PROTEIN: glutamate receptor ionotropic, NMDA 3B [K05214]
* IL6 (118900814): interleukin-6 [K05405]
* PRNP (118881038): major prion protein [K05634]
* LAMC1 (118891021): laminin, gamma 1 [K05635]
* FYN (118905159): tyrosine-protein kinase Fyn isoform X1 [K05703; EC 2.7.10.2]
* 118882326: LOW QUALITY PROTEIN: voltage-dependent anion-selective channel protein 1-like [K05862]
* SLC25A4 (118887953): solute carrier family 25 (mitochondrial adenine nucleotide translocator), member 4/5/6/31 [K05863]
* SLC25A6 (118889088): solute carrier family 25 (mitochondrial adenine nucleotide translocator), member 4/5/6/31 [K05863]
* SLC25A5 (118889090): solute carrier family 25 (mitochondrial adenine nucleotide translocator), member 4/5/6/31 [K05863]
* SLC25A31 (118895894): solute carrier family 25 (mitochondrial adenine nucleotide translocator), member 4/5/6/31 [K05863]
* CREB1 (118898344): cyclic AMP-responsive element-binding protein 1 isoform X1 [K05870]
* PRKCD (118904172): protein kinase C delta type isoform X1 [K06068; EC 2.7.11.13]
* PPP3R2 (118897503): serine/threonine-protein phosphatase 2B regulatory subunit [K06268]
* PPP3R1 (118906451): serine/threonine-protein phosphatase 2B regulatory subunit [K06268]
* CAV1 (118900505): caveolin 1 [K06278]
* NCAM2 (118894843): neural cell adhesion molecule [K06491]
* NCAM1 (118899980): neural cell adhesion molecule [K06491]
* ADRM1 (118881725): proteasomal ubiquitin receptor ADRM1 [K06691]
* PSMD9 (118880167): 26S proteasome regulatory subunit N4 [K06693]
* 118880353: tubulin alpha-3 chain [K07374]
* TUBAL3 (118889577): tubulin alpha chain-like 3 [K07374]
* 118892824: tubulin alpha-1B chain-like [K07374]
* 118898292: tubulin alpha-1D chain-like [K07374]
* 118898366: tubulin alpha-4A chain [K07374]
* 118900539: LOW QUALITY PROTEIN: tubulin alpha chain-like [K07374]
* TUBA1B (118901708): tubulin alpha-1B chain [K07374]
* TUBA8 (118901829): tubulin alpha-8 chain isoform X1 [K07374]
* 118901897: tubulin alpha-1C chain [K07374]
* TUBA1A (118901915): tubulin alpha-1A chain [K07374]
* TUBB6 (118880229): tubulin beta-6 chain isoform X1 [K07375]
* TUBB1 (118881681): tubulin beta-1 chain isoform X1 [K07375]
* 118884649: LOW QUALITY PROTEIN: uncharacterized protein LOC118884649 [K07375]
* TUBB4A (118893329): tubulin beta-4A chain [K07375]
* TUBB4B (118897010): tubulin beta-4B chain [K07375]
* 118903431: tubulin beta-2B chain isoform X1 [K07375]
* TUBB (118903637): tubulin beta chain [K07375]
* TUBB2A (118904498): tubulin beta-2A chain isoform X1 [K07375]
* RAC2 (118902105): Ras-related C3 botulinum toxin substrate 2 [K07860]
* 118885686: cytochrome b-245, alpha polypeptide [K08009]
* NCF2 (118894502): neutrophil cytosolic factor 2 [K08010]
* NCF1 (118881264): neutrophil cytosolic factor 1 [K08011]
* NCF4 (118902168): neutrophil cytosolic factor 4 [K08012]
* 118890770: cytochrome c-like [K08738]
* 118892887: cytochrome c [K08738]
* 118894311: cytochrome c-like [K08738]
* 118898515: cytochrome c 2 [K08738]
* 118901102: cytochrome c [K08738]
* 118902432: cytochrome c-like [K08738]
* 118903341: cytochrome c-like [K08738]
* EIF2AK3 (118906042): eukaryotic translation initiation factor 2-alpha kinase 3 isoform X1 [K08860; EC 2.7.11.1]
* CREB5 (118900738): cyclic AMP-responsive element-binding protein 5 isoform X1 [K09047]
* CREB3L3 (118893647): cyclic AMP-responsive element-binding protein 3-like protein 3 [K09048]
* CREB3 (118896763): cyclic AMP-responsive element-binding protein 3 isoform X1 [K09048]
* CREB3L4 (118898110): cyclic AMP-responsive element-binding protein 3-like protein 4 isoform X1 [K09048]
* CREB3L1 (118898829): cyclic AMP-responsive element-binding protein 3-like protein 1 isoform X1 [K09048]
* CREB3L2 (118900696): cyclic AMP-responsive element-binding protein 3-like protein 2 [K09048]
* ATF6B (118904398): cyclic AMP-dependent transcription factor ATF-6 beta [K09049]
* EGR1 (118892942): early growth response protein 1 [K09203]
* HSPA5 (118897152): endoplasmic reticulum chaperone BiP [K09490; EC 5.6.1.10]
* STIP1 (118899766): stress-induced-phosphoprotein 1 [K09553]
* PPIF (118882736): peptidyl-prolyl cis-trans isomerase F, mitochondrial [K09565; EC 5.2.1.8]
* KIF5B (118889614): LOW QUALITY PROTEIN: kinesin-1 heavy chain [K10396; EC 5.6.1.3]
* KIF5C (118898554): kinesin heavy chain [K10396; EC 5.6.1.3]
* KIF5A (118901767): kinesin heavy chain isoform X1 [K10396; EC 5.6.1.3]
* KLC3 (118885198): kinesin light chain [K10407]
* KLC1 (118890753): kinesin light chain [K10407]
* KLC2 (118899755): kinesin light chain [K10407]
* KLC4 (118903315): kinesin light chain [K10407]
* SEM1 (118900618): 26S proteasome complex subunit SEM1 isoform X1 [K10881]
* NDUFB11 (118888521): NADH dehydrogenase (ubiquinone) 1 beta subcomplex subunit 11 [K11351]
* NDUFA12 (118902623): NADH dehydrogenase (ubiquinone) 1 alpha subcomplex subunit 12 [K11352]
* NDUFA13 (118893436): NADH dehydrogenase (ubiquinone) 1 alpha subcomplex subunit 13 [K11353]
* CCL5 (118886892): C-C motif chemokine 5 [K12499]
* CAV2 (118900506): caveolin 2 [K12958]
* CAV3 (118903763): caveolin 3 [K12959]
* VDAC2 (118882644): voltage-dependent anion channel protein 2 [K15040]
* 118888064: voltage-dependent anion-selective channel protein 3-like [K15041]
* MCU (118882790): calcium uniporter protein, mitochondrial [K20858]
* CYBB (118888604): NADPH oxidase 2 [K21421; EC 1.-.-.-]

This pathway is Prion disease - Balaenoptera musculus (blue whale).
KEGG pathway bmus05020
Class: Human Diseases > Neurodegenerative disease
